Organism: Ovis aries

Receptors in cell-cell communication lists:
EFNA1: listed by ConnectomeDB2025; inferred from the human pair; PMID 22568954
EFNA2: listed by ConnectomeDB2025; inferred from the human pair; PMID 22568954
EFNA3: listed by ConnectomeDB2025; inferred from the human pair; PMID 22568954
EFNA5: listed by ConnectomeDB2025; inferred from the human pair; PMID 22568954
EFNB1: listed by ConnectomeDB2025; inferred from the human pair; PMID 22568954
EFNB2: listed by ConnectomeDB2025; inferred from the human pair; PMID 22568954
EFNB3: listed by ConnectomeDB2025; inferred from the human pair; PMID 20410461, 22568954
ENSOARG00020007956: listed by ConnectomeDB2025; inferred from the human pair; PMID 22568954
[this ligand]: listed by ConnectomeDB2025; inferred from the human pair; PMID 28747399

Ligand: EPHB2